RAB26: predicted functional interactions
Reactome functional interaction network. Organism: Homo sapiens.

RAB26 has a predicted functional interaction (classifier score) with RAB15 (0.93).